Lactobacillus hammesii DSM 16381 (Tjmoutinho/Lactobacillus): Histidine metabolism
Organism: Levilactobacillus hammesii DSM 16381
4 reactions and 4 genes.
The model file names no subsystems; reactions are grouped by the subsystem or pathway that their identifiers have in BiGG, VMH, KEGG or MetaCyc, so a group may be only a fragment of its pathway.

- H2O + Anserine <=> beta-Alanine + 1-Methylhistidine in the cytosol. beta-Alanyl-N(pai)-methyl-L-histidine hydrolase (EC 3.4.13.20, 3.4.13.5), encoded by 1423753_._3_._peg_._1551.
- H2O + N-Formyl-L-aspartate <=> L-Aspartate + Formate in the cytosol. N-Formyl-L-aspartate amidohydrolase (EC 3.5.1.15, 3.5.1.8), encoded by 1423753_._3_._peg_._928.
- L-Glutamate + Formamide => H2O + N-Formimino-L-glutamate in the cytosol. N-Formimino-L-glutamate formiminohydrolase (EC 3.5.3.8), encoded by 1423753_._3_._peg_._1112.
- L-Glutamate + 5-Formiminotetrahydrofolate <=> Tetrahydrofolate + N-Formimino-L-glutamate in the cytosol. 5-Formiminotetrahydrofolate:L-glutamate N-formiminotransferase (EC 2.1.2.5), encoded by 1423753_._3_._peg_._1593.